Hexose metabolism in Arcticibacter tournemirensis

Class: Carbohydrate metabolism. Proteins placed by automatic annotation (unreviewed entries).

Member: aldose 1-epimerase (EC 5.1.3.3). Genes: F1649_14615 (A0A5M9H3Q5), F1649_13450 (A0A5M9H6Y3)
  alpha-D-glucose = beta-D-glucose [RHEA:10264]
